NAD biosynthesis in Geoglobus acetivorans SBH6

Genome GCA_000789255.1 (Euryarchaeota); 3 of 9 orthologous groups present.

- PncB, Nicotinate phosphoribosyltransferase (COG1488; EC 6.3.4.21): GACE_0160 (AIY89217.1, 380 aa)
- NadE, NAD+ synthase (COG0171; EC 6.3.1.5): GACE_0364 (AIY89421.1, 258 aa)
- NadR, Nicotinamide mononucleotide adenylyltransferase (COG1056; EC 2.7.7.1): GACE_1585 (AIY90620.1, 171 aa)
Not found in this genome: NadB (COG0029), NadA (COG0379), NadC (COG0157), NadD (COG1057), PncC (COG1546), NadR3 (COG3172)
